Sulfur metabolism - Empedobacter brevis
KEGG pathway ebv00920
Organism: Empedobacter brevis (Prokaryotes > Bacteria > Bacteroidota > Empedobacter)
Projected from a reference pathway through KEGG orthologs, so not all of it need apply to this organism.
Class: Metabolism > Energy metabolism

Sulfur is an essential element for life and the metabolism of organic sulfur compounds plays an important role in the global sulfur cycle. Sulfur occurs in various oxidation states ranging from +6 in sulfate to -2 in sulfide (H2S). Sulfate reduction can occur in both an energy consuming assimilatory pathway and an energy producing dissimilatory pathway. The assimilatory pathway, which is found in a wide range of organisms, produces reduced sulfur compounds for the biosynthesis of S-containing amino acids and does not lead to direct excretion of sulfide. In the dissimilatory pathway, which is restricted to obligatory anaerobic bacterial and archaeal lineages, sulfate (or sulfur) is the terminal electron acceptor of the respiratory chain producing large quantities of inorganic sulfide. Both pathways start from the activation of sulfate by reaction with ATP to form adenylyl sulfate (APS). In the assimilatory pathway APS is converted to 3'-phosphoadenylyl sulfate (PAPS) and then reduced to sulfite, and sulfite is further reduced to sulfide by the assimilatory sulfite reductase. In the dissimilatory pathway APS is directly reduced to sulfite, and sulfite is further reduced to sulfide by the dissimilatory sulfite reductase. The capacity for oxidation of sulfur is quite widespread among bacteria and archaea, comprising phototrophs and chemolithoautotrophs. The SOX (sulfur-oxidation) system is a well-known sulfur oxidation pathway and is found in both photosynthetic and non-photosynthetic sulfur-oxidizing bacteria. Green sulfur bacteria and purple sulfur bacteria carry out anoxygenic photosynthesis with reduced sulfur compounds such as sulfide and elemental sulfur, as well as thiosulfate (in some species with the SOX system), as the electron donor for photoautotrophic growth. In some chemolithoautotrophic sulfur oxidizers (such as Thiobacillus denitrificans), it has been suggested that dissimilatory sulfur reduction enzymes operate in the reverse direction, forming a sulfur oxidation pathway from sulfite to APS and then to sulfate.

## Cysteine biosynthesis, serine => cysteine (module M00021, complete in this genome)
Step 1: L-Serine => O-Acetyl-L-serine. L-Serine + Acetyl-CoA <=> O-Acetyl-L-serine + CoA (R00586, EC 2.3.1.30). Catalysed by serine O-acetyltransferase: F0358_02175, F0358_05415.
Step 2: O-Acetyl-L-serine + Hydrogen sulfide => L-Cysteine. O-Acetyl-L-serine + Hydrogen sulfide <=> L-Cysteine + Acetate (R00897, EC 2.5.1.47). Catalysed by cysteine synthase: cysK (F0358_05410).

## Further reactions
  Sulfate <=> Adenylyl sulfate. ATP + Sulfate <=> Diphosphate + Adenylyl sulfate (R00529, EC 2.7.7.4). Catalysed by sulfate adenylyltransferase subunit 1: F0358_16815; sulfate adenylyltransferase subunit 2: F0358_16820.
  3'-Phosphoadenylyl sulfate => Sulfite. Thioredoxin + 3'-Phosphoadenylyl sulfate <=> Thioredoxin disulfide + Sulfite + Adenosine 3',5'-bisphosphate (R02021, EC 1.8.4.8). Catalysed by phosphoadenosine phosphosulfate reductase: F0358_13630.
  Sulfite <=> Hydrogen sulfide. Hydrogen sulfide + 3 NADP+ + 3 H2O <=> Sulfite + 3 NADPH + 3 H+ (R00858, EC 1.8.1.2). Catalysed by sulfite reductase (NADPH) flavoprotein alpha-component: F0358_06345.
  Thiosulfate => Tetrathionate. 2 Thiosulfate + Decylubiquinone <=> Tetrathionate + Decylubiquinol (R07177, EC 1.8.5.2). Catalysed by thiosulfate dehydrogenase (quinone): F0358_00690.
  3'-Phosphoadenylyl sulfate => Adenylyl sulfate. 3'-Phosphoadenylyl sulfate + H2O <=> Adenylyl sulfate + Orthophosphate (R00508, EC 3.1.3.7). Catalysed by bifunctional oligoribonuclease and PAP phosphatase NrnA: F0358_12010.
  O-Succinyl-L-homoserine + Hydrogen sulfide => Succinate + L-Homocysteine. O-Succinyl-L-homoserine + Hydrogen sulfide <=> L-Homocysteine + Succinate (R01288, EC 2.5.1.-). Catalysed by O-succinylhomoserine sulfhydrylase: F0358_06950.
  Thiosulfate => Sulfite. Thiosulfate + Cyanide ion <=> Sulfite + Thiocyanate (R01931, EC 2.8.1.1). Catalysed by thiosulfate/3-mercaptopyruvate sulfurtransferase: F0358_12710; thiosulfate sulfurtransferase: F0358_09445, F0358_15310.
  L-Homoserine => O-Succinyl-L-homoserine. Succinyl-CoA + L-Homoserine <=> CoA + O-Succinyl-L-homoserine (R01777, EC 2.3.1.46). Catalysed by homoserine O-acetyltransferase/O-succinyltransferase: metX (F0358_04705).

## Modules complete in this genome
  Cysteine biosynthesis, serine => cysteine (M00021)
